One subsystem of AGORA2 Micrococcus luteus trpE16, a genome-scale metabolic model of Micrococcus luteus trpE16, version 2.01: 4 reactions and 5 genes.
Reactions are grouped by the subsystem they have in other AGORA2 strains.

1. Alanyl Aminopeptidase (Cys-Gly), EC 3.4.11.1, 3.4.11.2, 3.4.11.23, 3.4.13.-, 3.4.13.18
   L-cysteinylglycine + Water => L-cysteine + Glycine  (cytoplasm)
   Genes: Micrococcus_luteus_trpE16__.RAST.CDS.1685 or Micrococcus_luteus_trpE16__.RAST.CDS.1329 or Micrococcus_luteus_trpE16__.RAST.CDS.1314 or Micrococcus_luteus_trpE16__.RAST.CDS.1147 or Micrococcus_luteus_trpE16__.RAST.CDS.966

2. Gamma-Glutamylcysteine Synthetase, EC 6.3.2.2
   ATP + L-cysteine + L-glutamate => ADP + gamma-L-Glutamyl-L-cysteine + proton + hydrogenphosphate  (cytoplasm)

3. Glutathione Synthetase, EC 6.3.2.3
   ATP + gamma-L-Glutamyl-L-cysteine + Glycine => ADP + Reduced glutathione + proton + hydrogenphosphate  (cytoplasm)

4. Gamma-glutamyltransferase, EC 2.3.2.2
   L-cysteinylglycine + L-glutamate => Reduced glutathione + Water  (cytoplasm)

Genes: Micrococcus_luteus_trpE16__.RAST.CDS.1685, Micrococcus_luteus_trpE16__.RAST.CDS.1329, Micrococcus_luteus_trpE16__.RAST.CDS.1314, Micrococcus_luteus_trpE16__.RAST.CDS.1147, Micrococcus_luteus_trpE16__.RAST.CDS.966

Subsystem: Glutathione metabolism